# Protein homeostasis > protein quality control > ER Quality Control (ERQC) machinery > BiP chaperone system

Organism: Daucus carota
Source: MapMan bin assignment (PLAZA 5.0)

Protein homeostasis > protein quality control > ER Quality Control (ERQC) machinery > BiP chaperone system > ERdj3B-BiP-SDF2 chaperone complex (10):
- DCAR_002877
- DCAR_004213
- DCAR_005773
- DCAR_007560
- DCAR_008146
- DCAR_008149
- DCAR_021366
- DCAR_025575
- DCAR_026315
- DCAR_026316

Protein homeostasis > protein quality control > ER Quality Control (ERQC) machinery > BiP chaperone system > co-chaperone (ERdj3a) (1):
- DCAR_015389

Protein homeostasis > protein quality control > ER Quality Control (ERQC) machinery > BiP chaperone system > co-chaperone (P58/ERdj6) (2):
DCAR_009276, DCAR_020841

Protein homeostasis > protein quality control > ER Quality Control (ERQC) machinery > BiP chaperone system > co-chaperone (ERdj7) (1):
DCAR_004192

Protein homeostasis > protein quality control > ER Quality Control (ERQC) machinery > BiP chaperone system > nucleotide exchange factor (Grp170) (3):
DCAR_009836 DCAR_009834 DCAR_013333

Protein homeostasis > protein quality control > ER Quality Control (ERQC) machinery > BiP chaperone system > nucleotide exchange factor (Sil1) (1):
DCAR_023486

Identifier: 19.1.1.2
Parent bin: Protein homeostasis > protein quality control > ER Quality Control (ERQC) machinery
Child terms with annotated genes: Protein homeostasis > protein quality control > ER Quality Control (ERQC) machinery > BiP chaperone system > ERdj3B-BiP-SDF2 chaperone complex (10); Protein homeostasis > protein quality control > ER Quality Control (ERQC) machinery > BiP chaperone system > co-chaperone (ERdj3a) (1); Protein homeostasis > protein quality control > ER Quality Control (ERQC) machinery > BiP chaperone system > co-chaperone (P58/ERdj6) (2); Protein homeostasis > protein quality control > ER Quality Control (ERQC) machinery > BiP chaperone system > co-chaperone (ERdj7) (1); Protein homeostasis > protein quality control > ER Quality Control (ERQC) machinery > BiP chaperone system > nucleotide exchange factor (Grp170) (3); Protein homeostasis > protein quality control > ER Quality Control (ERQC) machinery > BiP chaperone system > nucleotide exchange factor (Sil1) (1)
